D-Glutamine and D-glutamate metabolism in Peptoniphilus mikwangii
Subsystem of 1354300.3 (emmamglass/ProbioticsAndWomensHealth), a genome-scale metabolic model of Peptoniphilus mikwangii. It holds 4 reactions and 5 genes.
The model file names no subsystems; reactions are grouped by the subsystem or pathway that their identifiers have in BiGG, VMH, KEGG or MetaCyc, so a group may be only a fragment of its pathway.
The model names genes by KEGG entries, such as phar:NCTC13077_01288. These are probably homologs, not this organism's own genes.

1. Glutamate Racemase, EC 5.1.1.3
   L-Glutamate ⇌ D-Glutamate  (cytosol)
   Genes: phar:NCTC13077_01288 or ccoh:SAMEA4530647_0266

2. UDP-N-acetylmuramoyl-L-alanine:D-glutamate ligase(ADP-forming), EC 6.3.2.9
   UDP-N-acetylmuramoyl-L-alanine + ATP + D-Glutamate → UDP-N-acetylmuramoyl-L-alanyl-D-glutamate + ADP + Phosphate + H+  (cytosol)
   Genes: ped:ING2D1G_0577

3. D-Glutamine amidohydrolase, EC 3.5.1.2, 3.5.1.35, 3.5.1.38
   D-Glutamine + H2O → NH3 + D-Glutamate  (cytosol)
   Genes: phar:NCTC13077_01579

4. UDP-N-acetylmuramate:L-alanine ligase (ADP-forming), EC 6.3.2.8
   UDP-MurNAc + ATP + L-Alanine → ADP + Phosphate + H+ + UDP-N-acetylmuramoyl-L-alanine  (cytosol)
   Genes: ped:ING2D1G_0823

Genes: phar:NCTC13077_01288, ccoh:SAMEA4530647_0266, ped:ING2D1G_0577, phar:NCTC13077_01579, ped:ING2D1G_0823